# Carbohydrate metabolism > oligosaccharide metabolism > raffinose synthase

Organism: Citrus clementina
Source: MapMan bin assignment (PLAZA 5.0)

Genes assigned to this bin (2):
- LOC18046973 (galactinol--sucrose galactosyltransferase)
- LOC18050892 (probable galactinol--sucrose galactosyltransferase 5)

Identifier: 3.4.2
Parent bin: Carbohydrate metabolism > oligosaccharide metabolism
